EMBL GEMs Helicobacter jaachi MIT 09 6949: Methionine Metabolism
Organism: Helicobacter jaachi MIT 09 6949
19 reactions and 11 genes.
The model file names no subsystems; reactions are grouped by the subsystem or pathway that their identifiers have in BiGG, VMH, KEGG or MetaCyc, so a group may be only a fragment of its pathway.

1. Homoserine O trans acetylase, EC 2.3.1.31
   Acetyl-CoA + L-Homoserine <-> Coenzyme A + O Acetyl L homoserine  (cytosol)
   Genes: WP_034353205.1 or WP_034353207.1

2. O acetylhomoserine  thiol  lyase, EC 2.5.1.49
   Hydrogen sulfide + O Acetyl L homoserine -> Acetate + H+ + L-Homocysteine  (cytosol)
   Genes: WP_034353205.1

3. Cystathionine beta synthase, EC 4.2.1.22
   L-Homocysteine + L-Serine -> L-Cystathionine + H2O  (cytosol)
   Genes: WP_034356379.1

4. Cystathionine g lyase, EC 4.4.1.1
   L-Cystathionine + H2O -> 2-Oxobutanoate + L-Cysteine + Ammonium  (cytosol)
   Genes: WP_034356382.1

5. Cystathionine b-lyase, EC 4.4.1.8
   L-Cystathionine + H2O -> L-Homocysteine + Ammonium + Pyruvate  (cytosol)
   Genes: WP_034353205.1

6. Homocysteine S-methyltransferase, EC 2.1.1.10
   S-Adenosyl-L-methionine + L-Homocysteine -> S-Adenosyl-L-homocysteine + H+ + L-Methionine  (cytosol)
   Genes: WP_034352140.1

7. S-adenosylhomocysteine nucleosidase, EC 3.2.2.9
   S-Adenosyl-L-homocysteine + H2O -> Adenine + S-Ribosyl-L-homocysteine  (cytosol)
   Genes: WP_034352778.1

8. S-ribosylhomocysteine cleavage enzyme, EC 4.4.1.21
   S-Ribosyl-L-homocysteine -> 4,5-dihydroxy-2,3-pentanedione + L-Homocysteine  (cytosol)
   Genes: WP_034356154.1

9. 4,5-dihydroxy-2,3-pentanedione cyclization (spontaneous)
   4,5-dihydroxy-2,3-pentanedione -> (2R,4S)-2-methyl-2,4-dihydroxydihydrofuran-3-one  (cytosol)
   Genes: none (spontaneous)

10. (2R,4S)-2-methyl-2,3,3,4-tetrahydroxytetrahydrofuran synthesis (spontaneous)
   H2O + (2R,4S)-2-methyl-2,4-dihydroxydihydrofuran-3-one -> (2R,4S)-2-methyl-2,3,3,4-tetrahydroxytetrahydrofuran  (cytosol)
   Genes: none (spontaneous)

11. Methionine synthase, EC 2.1.1.13
   5-Methyltetrahydrofolate + L-Homocysteine -> H+ + L-Methionine + 5,6,7,8-Tetrahydrofolate  (cytosol)
   Genes: WP_034352143.1

12. Methionine adenosyltransferase, EC 2.5.1.6
   ATP + H2O + L-Methionine -> S-Adenosyl-L-methionine + Phosphate + Diphosphate  (cytosol)
   Genes: WP_034353431.1

13. Methionine oxidation (spontaneous)
   Hydrogen peroxide + L-Methionine -> H2O + L-Methionine Sulfoxide  (cytosol)
   Genes: none (spontaneous)

14. L-methionine-S-oxide reductase, EC 1.8.4.14
   L-Methionine Sulfoxide + Reduced thioredoxin -> H2O + L-Methionine + Oxidized thioredoxin  (cytosol)
   Genes: WP_034356219.1

15. Methionine oxidation 2 (spontaneous)
   Hydrogen peroxide + L-Methionine -> H2O + L-methionine-R-sulfoxide  (cytosol)
   Genes: none (spontaneous)

16. L-methionine-R-sulfoxide reductase, EC 1.8.4.14
   L-methionine-R-sulfoxide + Reduced thioredoxin -> H2O + L-Methionine + Oxidized thioredoxin  (cytosol)
   Genes: WP_034355223.1 or WP_034356219.1

17. METS, EC 2.1.1.13
   5-Methyltetrahydrofolate + L-Homocysteine -> L-Methionine + 5,6,7,8-Tetrahydrofolate  (cytosol)
   Genes: WP_034352143.1

18. Homoserine O-succinyltransferase, EC 2.3.1.46
   L-Homoserine + Succinyl-CoA -> Coenzyme A + O-Succinyl-L-homoserine  (cytosol)
   Genes: WP_034353207.1

19. O-succinylhomoserine lyase (H2S), EC 2.5.1.48
   Hydrogen sulfide + O-Succinyl-L-homoserine -> H+ + L-Homocysteine + Succinate  (cytosol)
   Genes: WP_034353205.1

Genes: WP_034352778.1, WP_034353205.1, WP_034356382.1, WP_034356379.1, WP_034352140.1, WP_034353207.1, WP_034353431.1, WP_034352143.1, WP_034356219.1, WP_034355223.1, WP_034356154.1